Organism: Agrilus planipennis. Proteins placed by automatic annotation (unreviewed entries).

Sub-pathway: sn-glycerol 3-phosphate from glycerol
Step 1 of 1: glycerol kinase (EC 2.7.1.30). Genes: LOC108741546 (A0A7F5R678), LOC108742181 (A0A7F5RL85)
  glycerol + ATP = sn-glycerol 3-phosphate + ADP + H(+) [RHEA:21644]

Not placed at a step:
Other members. Genes: LOC108735498 (A0A7F5RI68)

Pathway: glycerol degradation via glycerol kinase pathway (polyol metabolism) in Agrilus planipennis.
